PCDHGA5: predicted functional interactions
Reactome functional interaction network. Organism: Homo sapiens.

PCDHGA5 has a predicted functional interaction (classifier score) with CDHR3 (0.89), CDHR4 (0.89), DCHS2 (0.89), PCDHGA4 (0.93), PCDHGB3 (0.91).